Cysteine and methionine metabolism in unclassified Lachnospiraceae (metagenomic species pangenome msp_0507)
Subsystem of Gut microbiome atlas model msp_0507, a genome-scale metabolic model of unclassified Lachnospiraceae (metagenomic species pangenome msp_0507). It holds 34 reactions.
The model file names no subsystems; reactions are grouped by the subsystem or pathway that their identifiers have in BiGG, VMH, KEGG or MetaCyc, so a group may be only a fragment of its pathway.

1. serine O-acetyltransferase (rxn00423), EC 2.3.1.30
   Acetyl-CoA + L-Serine → CoA + O-Acetyl-L-serine  (cytosol)

2. O3-Acetyl-L-serine acetate-lyase (adding hydrogen sulfide) (rxn00649), EC 2.5.1.47, 2.5.1.65, 4.2.99.8
   H2S + O-Acetyl-L-serine → Acetate + H+ + L-Cysteine  (cytosol)

3. O-Acetyl-L-homoserine succinate-lyase (adding cysteine) (rxn02302), EC 2.5.1.49, 4.2.99.9
   L-Cysteine + O-Acetyl-L-homoserine ⇌ Acetate + Cystathionine  (cytosol)

4. L-Cysteine L-homocysteine-lyase (deaminating) (rxn00566), EC 4.1.99.1, 4.4.1.1, 4.4.1.8
   H2O + L-Cysteine → NH3 + Pyruvate + H2S  (cytosol)

5. L-Cystine Lysteine-lyase (deaminating) (rxn01735), EC 4.4.1.1, 4.4.1.8
   H2O + L-Cystine ⇌ NH3 + Pyruvate + Thiocysteine  (cytosol)

6. O-Acetyl-L-homoserine acetate-lyase (adding methanethiol) (rxn00952), EC 2.5.1.49, 4.2.99.8, 4.2.99.10
   H2S + O-Acetyl-L-homoserine → Acetate + H+ + Homocysteine  (cytosol)

7. S-Adenosyl-L-homocysteine hydrolase (rxn00141), EC 3.3.1.1
   Adenosine + Homocysteine → H2O + S-Adenosyl-homocysteine  (cytosol)

8. S-Adenosyl-L-homocysteine homocysteinylribohydrolase (rxn00143), EC 3.2.2.9
   H2O + S-Adenosyl-homocysteine ⇌ Adenine + S-Ribosylhomocysteine  (cytosol)

9. Methylthioadenosine methylthioribohydrolase (rxn01021), EC 3.2.2.16, 3.2.2.9
   H2O + 5-Methylthioadenosine ⇌ Adenine + 5-Methylthio-D-ribose  (cytosol)

10. 5'-Methylthioadenosine:orthophosphate (rxn01022), EC 2.4.2.28
   Phosphate + H+ + 5-Methylthioadenosine ⇌ Adenine + methylthioribose-1-phosphate  (cytosol)

11. 5-Methylthio-5-deoxy-D-ribose-1-phosphate ketol-isomerase (rxn03057), EC 5.3.1.23
   methylthioribose-1-phosphate ⇌ methylthioribulose-1-phosphate  (cytosol)

12. S-Methyl-5-thio-D-ribulose-1-phosphate hydro-lyase (rxn05104), EC 4.2.1.109
   methylthioribulose-1-phosphate → H2O + 2,3-diketo5-methylthio-1-phosphopentane  (cytosol)

13. 2,3-diketo-5-methylthiopentyl-1-phosphate enolase (rxn05105), EC 3.1.3.77
   2,3-diketo5-methylthio-1-phosphopentane ⇌ H+ + 2-Hydroxy-3-keto-5-methylthiopentenyl-1-phosphate  (cytosol)

14. 2-hydroxy-3-keto-5-methylthiopentenyl-1-phosphate phophatase (rxn05106), EC 3.1.3.77
   H2O + 2-Hydroxy-3-keto-5-methylthiopentenyl-1-phosphate → Phosphate + H+ + 1,2-dihydroxy-3-keto-5-methylthiopentene  (cytosol)

15. 1,2-dihydroxy-5-(methylthio)pent-1-en-3-one:oxygen oxidoreductase (rxn05092), EC 1.13.11.54
   O2 + 1,2-dihydroxy-3-keto-5-methylthiopentene → Formate + H+ + 4-methylthio 2-oxobutyrate  (cytosol)

16. 2-keto-4-methylthiobutyrate transamination (rxn05108), EC 2.6.1.5, 2.6.1.57
   L-Glutamate + 4-methylthio 2-oxobutyrate ⇌ 2-Oxoglutarate + L-Methionine  (cytosol)

17. L-Cysteine:2-oxoglutarate aminotransferase (rxn00647), EC 2.6.1.3, 2.6.1.1
   2-Oxoglutarate + L-Cysteine ⇌ L-Glutamate + Mercaptopyruvate  (cytosol)

18. L-Cysteate:2-oxoglutarate aminotransferase (rxn01757), EC 2.6.1.1
   2-Oxoglutarate + L-Cysteate ⇌ L-Glutamate + 3-Sulfopyruvate  (cytosol)

19. 3-Sulfino-L-alanine:2-oxoglutarate aminotransferase (rxn01906), EC 2.6.1.1
   L-Glutamate + 3-Sulfinopyruvate → 2-Oxoglutarate + 3-Sulfinoalanine  (cytosol)

20. 3-Mercaptolactate:NAD+ oxidoreductase (rxn02228), EC 1.1.1.27
   NADH + H+ + Mercaptopyruvate → NAD + 3-Mercaptolactate  (cytosol)

21. ATP:L-methione S-adenosyltransferase (rxn00126), EC 2.5.1.6
   H2O + ATP + L-Methionine ⇌ Phosphate + PPi + S-Adenosyl-L-methionine  (cytosol)

22. S-Adenosyl-L-methionine carboxy-lyase (rxn00127), EC 4.1.1.50
   S-Adenosyl-L-methionine + H+ → CO2 + S-Adenosylmethioninamine  (cytosol)

23. S-Adenosylmethioninamine:putrescine 3-aminopropyltransferase (rxn01406), EC 2.5.1.16
   Putrescine + S-Adenosylmethioninamine → H+ + 5-Methylthioadenosine + Spermidine  (cytosol)

24. S-Adenosyl-L-methionine:L-homocysteine S-methyltransferase (rxn00452), EC 2.1.1.10
   S-Adenosyl-L-methionine + Homocysteine → S-Adenosyl-homocysteine + L-Methionine + H+  (cytosol)

25. L-Methionine methanethiol-lyase (deaminating) (rxn00456), EC 4.4.1.11
   H2O + L-Methionine ⇌ NH3 + 2-Oxobutyrate + MTTL  (cytosol)

26. S-Adenosyl-L-methionine:DNA (cytosine-5-)-methyltransferase (rxn06799), EC 2.1.1.37
   S-Adenosyl-L-methionine + DNA cytosine → S-Adenosyl-homocysteine + H+ + DNA 5-methylcytosine  (cytosol)

27. 5-Methyltetrahydrofolate:L-homocysteine S-methyltransferase (rxn00693), EC 2.1.1.13, 2.1.1.14
   5-Methyltetrahydrofolate + Homocysteine → L-Methionine + Tetrahydrofolate  (cytosol)

28. 5-Methyltetrahydropteroyltri-L-glutamate:L-homocysteine (rxn03052), EC 2.1.1.14
   5-Methyltetrahydropteroyltri-L-glutamate + Homocysteine → L-Methionine + Tetrahydropteroyltri-L-glutamate  (cytosol)

29. O-Succinyl-L-homoserine succinate-lyase (adding cysteine) (rxn05957), EC 2.5.1.48, 4.2.99.9, 2.5.1.-
   H2S + O-Succinyl-L-homoserine → Succinate + H+ + Homocysteine  (cytosol)

30. L-Serine hydro-lyase (deaminating) (rxn00426), EC 4.3.1.17
   L-Serine ⇌ H2O + Dehydroalanine  (cytosol)

31. Acetyl-CoA:L-homoserine O-acetyltransferase (rxn01303), EC 2.3.1.31
   Acetyl-CoA + L-Homoserine → CoA + O-Acetyl-L-homoserine  (cytosol)

32. O-Acetyl-L-homoserine acetate-lyase (adding methanethiol) (rxn06078), EC 2.5.1.49
   H2S2O3 + O-Acetyl-L-homoserine + trdrd → Acetate + Sulfite + Homocysteine + trdox  (cytosol)

33. Succinyl-CoA:L-homoserine O-succinyltransferase (rxn01304), EC 2.3.1.46
   Succinyl-CoA + L-Homoserine → CoA + O-Succinyl-L-homoserine  (cytosol)

34. O-Succinyl-L-homoserine succinate-lyase (adding cysteine) (rxn00740), EC 2.5.1.48, 4.2.99.9
   H2O + O-Succinyl-L-homoserine → NH3 + Succinate + H+ + 2-Oxobutyrate  (cytosol)